Organism: Populus trichocarpa
Source: PoplarCyc Gramene table (computationally predicted pathway/genome database)

Reaction steps:
1. a tetrahydrofolate + ATP + formate <=> an N10-formyltetrahydrofolate + ADP + phosphate (EC 6.3.4.3)
   enzyme: formate-tetrahydrofolate ligase, encoded by GDPS-48188, GDPS-52277, GDPS-50198
2. an N10-formyltetrahydrofolate + L-glutamate + ATP => an N10-formyltetrahydrofolate + ADP + phosphate (EC 6.3.2.17)
   enzyme: tetrahydrofolate synthase, encoded by GDPS-49543, GDPS-48196, GDPS-49540, GDPS-51761, GDPS-46260, GDPS-46515, GDPS-51760
3. L-serine + a tetrahydrofolate <=> glycine + a 5,10-methylenetetrahydrofolate + H2O (EC 2.1.2.1)
   enzyme: glycine hydroxymethyltransferase, encoded by GDPS-45898, GDPS-52591, GDPS-45851, GDPS-46030, GDPS-47254, GDPS-53111, GDPS-45739, GDPS-52768, GDPS-45741, GDPS-45744, GDPS-45740, GDPS-52177, GDPS-45896, GDPS-52229
4. a 5,10-methylenetetrahydrofolate + L-glutamate + ATP => a 5,10-methylenetetrahydrofolate + ADP + phosphate (EC 6.3.2.17)
   enzyme: tetrahydrofolate synthase, encoded by GDPS-49543, GDPS-48196, GDPS-49540, GDPS-51761, GDPS-46260, GDPS-46515, GDPS-51760
5. a tetrahydrofolate + L-glutamate + ATP => a tetrahydrofolate + ADP + phosphate (EC 6.3.2.17)
   enzyme: tetrahydrofolate synthase, encoded by GDPS-49543, GDPS-48196, GDPS-49540, GDPS-51761, GDPS-46260, GDPS-46515, GDPS-51760

Genes (24): GDPS-48188, GDPS-52277, GDPS-50198, GDPS-49543, GDPS-48196, GDPS-49540, GDPS-51761, GDPS-46260, GDPS-46515, GDPS-51760, GDPS-45898, GDPS-52591, GDPS-45851, GDPS-46030, GDPS-47254, GDPS-53111, GDPS-45739, GDPS-52768, GDPS-45741, GDPS-45744, GDPS-45740, GDPS-52177, GDPS-45896, GDPS-52229

This is the pathway folate polyglutamylation

Identifier: PWY-2161
Pathway class: Folate Biosynthesis
Evidence in the reference record: experimental

Summary (from the reference record of this pathway):
General background: Folates act as carriers of one-carbon units in bacterial, mammalian and plant tissues and have been found central to the biosynthesis of various elemental compounds, including glycine, methionine, formylmethionine, thymidylate, pantothenate and purine nucleotides [PMID 11337394]. Polyglutamylation of folates up to seven glutamates appears to be crucial since the turnover rate of those compounds is markedly increased [PMID 9190084] and meets the high demands for folates as observed in plants [PMID 11960743]. The turnover of polyglutamylated folates is realized in various pathways (see folate polyglutamylation II) ensuring the recycling and interconversion of those at high costs produced metabolites. The broad variety of folates biosynthesized in tetrahydrofolate biosynthesis II or folate transformations II form the substrates for the polyglutamylation (this pathway) and the pathway transforming the various folate species (see folate transformations I). About the pathway: Polyglutamylation probably takes place after the reduction step of dihydrofoalate to tetrahydrofolate inclusive the subsequent conversion of related derivatives. The addition of glutamate residues to folate occurs via γ-carboxy-links that represent a specific bond which cannot be cleaved by peptidases or proteases specific for α-carboxyl-linked peptide bonds and require the catalytic specificity of gamma-glutamyl hydrolase. The serine hydroxymethyltransferase converts 5,10-methylene-THF to tetrahydrofolate and possesses also a second catalytic activity converting 5,10-methenyl-tetrahydrofolate to 5-formyl-tetrahydrofolate in the presence of glycine [PMID 2201683] [PMID 1536856]. In the next reaction(s) folylpolyglutamate synthase catalyzes the stepwise formation of polyglutamates from various folates [PMID 11752472] which range from terahydrofolate polyglutamates over N10formyl-tetrahydrofolates to 5,10-methylene-tetrahydrofolates. The intermediary step of the reversible formation of N10formyl-tetrahydrofolate from tetrahydrofolate is carried out by formate-tetrahydrofolate ligase (syn. 10-formyl-THF synthetase) which has been demonstrated to possess a monofunctional activity in plants in contrast to the trifunctional complex in other eucaryotes [PMID 1644815] [PMID 12668769].
